RNA processing > RNA modification > mRNA methylation > adenosine N6-methylation > adenosine N6-methyltransferase complex > regulatory component FIP37
Utricularia gibba, MapMan bin assignment (PLAZA 5.0)

Identifier: 16.5.8.1.1.3
Parent bin: RNA processing > RNA modification > mRNA methylation > adenosine N6-methylation > adenosine N6-methyltransferase complex

Genes assigned to this bin (1):
- unitig_8.g3056
